Pathway: Glycosaminoglycan biosynthesis - keratan sulfate - Hemicordylus capensis (graceful crag lizard)
KEGG pathway hcg00533
Organism: Hemicordylus capensis (graceful crag lizard) (Eukaryotes > Animals > Reptiles > Squamata)
Projected from a reference pathway through KEGG orthologs, so not all of it need apply to this organism.
Class: Metabolism > Glycan biosynthesis and metabolism

[Genes]
- FUT8 (128327826): alpha-(1,6)-fucosyltransferase isoform X1 [K00717; EC 2.4.1.68]
- B3GNT2 (128339894): N-acetyllactosaminide beta-1,3-N-acetylglucosaminyltransferase 2 [K00741; EC 2.4.1.149]
- ST3GAL1 (128323048): CMP-N-acetylneuraminate-beta-galactosamide- alpha-2,3-sialyltransferase 1 [K00780; EC 2.4.3.2, 2.4.3.4]
- ST3GAL3 (128324784): CMP-N-acetylneuraminate-beta-1,4-galactoside alpha-2,3-sialyltransferase isoform X1 [K00781; EC 2.4.3.6]
- CHST1 (128340516): carbohydrate sulfotransferase 1 [K01022; EC 2.8.2.21]
- ST3GAL2 (128334429): CMP-N-acetylneuraminate-beta-galactosamide- alpha-2,3-sialyltransferase 2 [K03368; EC 2.4.3.2, 2.4.3.4]
- CHST2 (128350316): carbohydrate 6-sulfotransferase 2 [K04745; EC 2.8.2.-]
- 128334484: carbohydrate 6-sulfotransferase 4 [K04746; EC 2.8.2.-]
- B4GALT1 (128345618): beta-1,4-galactosyltransferase 1 isoform X1 [K07966; EC 2.4.1.22, 2.4.1.90, 2.4.1.38, 2.4.1.-]
- B4GALT2 (128325399): beta-1,4-galactosyltransferase 2 isoform X1 [K07967; EC 2.4.1.22, 2.4.1.90, 2.4.1.38, 2.4.1.-]
- 128332647: beta-1,4-galactosyltransferase 3-like [K07968; EC 2.4.1.90, 2.4.1.38, 2.4.1.-]
- B4GALT3 (128337361): beta-1,4-galactosyltransferase 3 [K07968; EC 2.4.1.90, 2.4.1.38, 2.4.1.-]
- 128350957: beta-1,4-galactosyltransferase 3-like [K07968; EC 2.4.1.90, 2.4.1.38, 2.4.1.-]
- B4GALT4 (128352179): beta-1,4-galactosyltransferase 4 [K07969; EC 2.4.1.90, 2.4.1.275, 2.4.1.-]
- B3GNT7 (128351177): beta-1,3-N-acetylglucosaminyltransferase 7 [K09664; EC 2.4.1.-]
- 128334110: carbohydrate 6-sulfotransferase 6 [K09671; EC 2.8.2.-]
